Organism: Carica papaya
Source: MapMan bin assignment (PLAZA 5.0)

Genes assigned to this bin (2):
- Cpa.g.sc594.2
- Cpa.g.sc3384.1

MapMan bin: RNA processing > pre-mRNA splicing > U12-type-intron-specific minor spliceosome > U11/U12 small nuclear ribonucleoprotein particle (snRNP) > protein factor (U11/U12-65K)
Identifier: 16.2.4.2.4
Parent bin: RNA processing > pre-mRNA splicing > U12-type-intron-specific minor spliceosome > U11/U12 small nuclear ribonucleoprotein particle (snRNP)
